Protein modification > protein folding > protein folding catalyst (Cyclophilin)
Quercus lobata, MapMan bin assignment (PLAZA 5.0)

Identifier: 18.13.1
Parent bin: Protein modification > protein folding

Genes assigned to this bin (22):
- LOC115954659 (Cyclophilin-like peptidyl-prolyl cis-trans isomerase family protein)
- QL03p002401
- QL03p051323
- QL03p031875
- QL08p019137
- QL12p042419
- QL08p015774
- QL11p049893
- LOC115974989 (Cyclophilin-like peptidyl-prolyl cis-trans isomerase family protein)
- LOC115968717 (peptidyl-prolyl cis-trans isomerase)
- QL06p042523
- LOC115958479 (peptidyl-prolyl cis-trans isomerase CYP19-4-like)
- QL09p037431
- LOC115969303 (Cyclophilin-like peptidyl-prolyl cis-trans isomerase family protein)
- LOC115952208 (Cyclophilin-like peptidyl-prolyl cis-trans isomerase family protein)
- ROC7 (rotamase CYP 7)
- LOC115988136 (Cyclophilin-like peptidyl-prolyl cis-trans isomerase family protein)
- QL10p004645
- CYP71 (cyclophilin71)
- CYP38 (cyclophilin 38)
- LOC115968972 (peptidyl-prolyl cis-trans isomerase CYP40-like)
- QL10p004512
